A KEGG organism pathway
Organism: Rhizobium rhododendri (Prokaryotes > Bacteria > Alphaproteobacteria > Rhizobium)
Genes are placed on KEGG's reference pathway by orthology. The organism may not use every step.

Reaction sequence 1:
Step 1: Pyruvate + Thiamin diphosphate => 2-(alpha-Hydroxyethyl)thiamine diphosphate. Pyruvate + Thiamin diphosphate <=> 2-(alpha-Hydroxyethyl)thiamine diphosphate + CO2 (R00014, EC 1.2.4.1). Catalysed by pyruvate dehydrogenase E1 component subunit alpha: pdhA (PR018_06140); pyruvate dehydrogenase E1 component subunit beta: PR018_06145.
Step 2: 2-(alpha-Hydroxyethyl)thiamine diphosphate + Enzyme N6-(lipoyl)lysine <=> [Dihydrolipoyllysine-residue acetyltransferase] S-acetyldihydrolipoyllysine + Thiamin diphosphate (R03270, EC 1.2.4.1). Catalysed by pyruvate dehydrogenase E1 component subunit alpha: pdhA; pyruvate dehydrogenase E1 component subunit beta: PR018_06145.
Step 3: [Dihydrolipoyllysine-residue acetyltransferase] S-acetyldihydrolipoyllysine <=> Acetyl-CoA + Enzyme N6-(dihydrolipoyl)lysine. Acetyl-CoA + Enzyme N6-(dihydrolipoyl)lysine <=> CoA + [Dihydrolipoyllysine-residue acetyltransferase] S-acetyldihydrolipoyllysine (R02569, EC 2.3.1.12). Catalysed by pyruvate dehydrogenase E2 component (dihydrolipoyllysine-residue acetyltransferase): PR018_06150, PR018_27170.
* Alternative to steps 1-3: Pyruvate => Acetyl-CoA. Pyruvate + CoA + NAD+ <=> Acetyl-CoA + CO2 + NADH + H+ (R00209, EC 1.2.1.104). Catalysed by pyruvate dehydrogenase E1 component subunit alpha: pdhA; pyruvate dehydrogenase E1 component subunit beta: PR018_06145; dihydrolipoyl dehydrogenase: lpdA (PR018_06160), lpdA (PR018_14325); pyruvate dehydrogenase E2 component (dihydrolipoyllysine-residue acetyltransferase): PR018_06150, PR018_27170.
Step 4: Enzyme N6-(dihydrolipoyl)lysine <=> Enzyme N6-(lipoyl)lysine. Enzyme N6-(dihydrolipoyl)lysine + NAD+ <=> Enzyme N6-(lipoyl)lysine + NADH + H+ (R07618, EC 1.8.1.4). Catalysed by dihydrolipoyl dehydrogenase: lpdA.

Reaction sequence 2:
Step 1: (S)-Malate <=> Pyruvate + CO2. (S)-Malate + NADP+ <=> Pyruvate + CO2 + NADPH + H+ (R00216, EC 1.1.1.40). Catalysed by malate dehydrogenase (oxaloacetate-decarboxylating)(NADP+): PR018_07640.
Step 2: Pyruvate <=> Phosphoenolpyruvate. ATP + Pyruvate + Orthophosphate <=> AMP + Phosphoenolpyruvate + Diphosphate (R00206, EC 2.7.9.1). Catalysed by pyruvate, orthophosphate dikinase: ppdK (PR018_02495).

Further reactions:
* Acetyl phosphate <=> Acetate. ATP + Acetate <=> ADP + Acetyl phosphate (R00315, EC 2.7.2.1). Catalysed by acetate kinase: PR018_18745.
* Oxaloacetate <=> (S)-Malate. (S)-Malate + NAD+ <=> Oxaloacetate + NADH + H+ (R00342, EC 1.1.1.37). Catalysed by malate dehydrogenase: mdh (PR018_14370).
* Phosphoenolpyruvate => Pyruvate. ATP + Pyruvate <=> ADP + Phosphoenolpyruvate (R00200, EC 2.7.1.40). Catalysed by pyruvate kinase: pyk (PR018_11905).
* Acetate <=> Acetyl adenylate. ATP + Acetate <=> Diphosphate + Acetyl adenylate (R00316, EC 6.2.1.1). Catalysed by acetyl-CoA synthetase: acs (PR018_15455).
* Acetyl adenylate <=> Acetyl-CoA. Acetyl adenylate + CoA <=> AMP + Acetyl-CoA (R00236, EC 6.2.1.1). Catalysed by acetyl-CoA synthetase: acs.
* Acetyl-CoA => Acetoacetyl-CoA. 2 Acetyl-CoA <=> CoA + Acetoacetyl-CoA (R00238, EC 2.3.1.9). Catalysed by acetyl-CoA C-acetyltransferase: PR018_00825, PR018_15035.
* Acetyl-CoA => (S)-Malate. (S)-Malate + CoA <=> Acetyl-CoA + H2O + Glyoxylate (R00472, EC 2.3.3.9). Catalysed by malate synthase: PR018_18145.
* Pyruvate => Oxaloacetate. ATP + Pyruvate + HCO3- <=> ADP + Orthophosphate + Oxaloacetate (R00344, EC 6.4.1.1). Catalysed by pyruvate carboxylase: pyc (PR018_15090).
* Pyruvate => Acetate. Pyruvate + Ubiquinone + H2O <=> Acetate + Ubiquinol + CO2 (R03145, EC 1.2.5.1). Catalysed by pyruvate dehydrogenase (quinone): poxB (PR018_13525).
* Acetate <=> Acetyl-CoA. Succinyl-CoA + Acetate <=> Acetyl-CoA + Succinate (R10343, EC 2.8.3.18). Catalysed by succinyl-CoA:acetate CoA-transferase: PR018_26920.
* Acetyl-CoA => Malonyl-CoA. ATP + Acetyl-CoA + HCO3- <=> ADP + Orthophosphate + Malonyl-CoA (R00742, EC 6.4.1.2). Catalysed by acetyl-CoA carboxylase, biotin carboxylase subunit: accC (PR018_05095), PR018_06845; acetyl-CoA carboxylase carboxyl transferase subunit alpha: PR018_14095; acetyl-CoA carboxylase carboxyl transferase subunit beta: accD (PR018_15730); acetyl-CoA carboxylase biotin carboxyl carrier protein: accB (PR018_05100), PR018_06840; acetyl-CoA/propionyl-CoA/long-chain acyl-CoA carboxylase, biotin carboxylase, biotin carboxyl carrier protein: PR018_19720.
* Acetyl-CoA => alpha-Isopropylmalate. alpha-Isopropylmalate + CoA <=> Acetyl-CoA + 3-Methyl-2-oxobutanoic acid + H2O (R01213, EC 2.3.3.13). Catalysed by 2-isopropylmalate synthase: cimA (PR018_03955), leuA (PR018_10090).
* (R)-Lactate => Pyruvate. (R)-Lactate + 2 Ferricytochrome c <=> Pyruvate + 2 Ferrocytochrome c + 2 H+ (R00197, EC 1.1.2.4). Catalysed by D-lactate dehydrogenase (cytochrome): PR018_08850, PR018_21575.
* Oxaloacetate <=> Phosphoenolpyruvate. ATP + Oxaloacetate <=> ADP + Phosphoenolpyruvate + CO2 (R00341, EC 4.1.1.49). Catalysed by phosphoenolpyruvate carboxykinase (ATP): PR018_15800.
* Phosphoenolpyruvate => Pyruvate. Nucleoside triphosphate + Pyruvate <=> NDP + Phosphoenolpyruvate (R02320, EC 2.7.1.40). Catalysed by pyruvate kinase: pyk.
* (S)-Malate <=> Fumarate. (S)-Malate <=> Fumarate + H2O (R01082, EC 4.2.1.2). Catalysed by fumarate hydratase, class II: fumC (PR018_07715).
* (S)-Lactate => Pyruvate. (S)-Lactate + 2 Ferricytochrome c <=> Pyruvate + 2 Ferrocytochrome c + 2 H+ (R00196, EC 1.1.2.3). Catalysed by L-lactate dehydrogenase (cytochrome): PR018_10370.
* Ethanol <=> Acetaldehyde. Ethanol + NADP+ <=> Acetaldehyde + NADPH + H+ (R00746, EC 1.1.1.2). Catalysed by alcohol dehydrogenase (NADP+): PR018_08700.
* Acetaldehyde <=> Acetate. Acetaldehyde + NAD+ + H2O <=> Acetate + NADH + H+ (R00710, EC 1.2.1.3). Catalysed by aldehyde dehydrogenase (NAD+): PR018_23785, PR018_24540.
* Acetaldehyde <=> Acetate. Acetaldehyde + NADP+ + H2O <=> Acetate + NADPH + H+ (R00711, EC 1.2.1.-). Catalysed by aldehyde dehydrogenase: PR018_09895.
* Ethanol <=> Acetaldehyde. Ethanol + NAD+ <=> Acetaldehyde + NADH + H+ (R00754, EC 1.1.1.1). Catalysed by alcohol dehydrogenase: PR018_02950; S-(hydroxymethyl)glutathione dehydrogenase / alcohol dehydrogenase: PR018_07080; alcohol dehydrogenase, propanol-preferring: adhP (PR018_26895).
* (R)-S-Lactoylglutathione => (R)-Lactate. (R)-S-Lactoylglutathione + H2O <=> Glutathione + (R)-Lactate (R01736, EC 3.1.2.6). Catalysed by hydroxyacylglutathione hydrolase: PR018_09815, gloB (PR018_14015).
* (R)-Lactaldehyde <=> Methylglyoxal. (R)-Lactaldehyde + NAD+ <=> Methylglyoxal + NADH + H+ (R02527, EC 1.1.1.79). Catalysed by glyoxylate/hydroxypyruvate reductase: PR018_23770, PR018_27365.
* Methylglyoxal => Pyruvate. Methylglyoxal + NAD+ + H2O <=> Pyruvate + NADH + H+ (R00203, EC 1.2.1.22). Catalysed by lactaldehyde dehydrogenase / glycolaldehyde dehydrogenase: PR018_16715.
* (S)-Lactaldehyde => (S)-Lactate. (S)-Lactaldehyde + NAD+ + H2O <=> (S)-Lactate + NADH + H+ (R01446, EC 1.2.1.22). Catalysed by lactaldehyde dehydrogenase / glycolaldehyde dehydrogenase: PR018_16715.
* (R)-S-Lactoylglutathione <=> Methylglyoxal. (R)-S-Lactoylglutathione <=> Glutathione + Methylglyoxal (R02530, EC 4.4.1.5). Catalysed by lactoylglutathione lyase: PR018_00540, gloA (PR018_07960), PR018_20665.

Compounds on the reference map, across all species:
Pyruvate; Acetyl-CoA; Acetate; Oxaloacetate; Succinate; Formate; Thiamin diphosphate; Phosphoenolpyruvate; Malonyl-CoA; Acetaldehyde; Fumarate; (S)-Malate; (S)-Lactate; Acetyl phosphate; (R)-Lactate; Acetoacetyl-CoA; (S)-Lactaldehyde; Ethanol; Methylglyoxal; (R)-Lactaldehyde; (R)-2-Hydroxybutane-1,2,4-tricarboxylate; (R)-2-Ethylmalate; alpha-Isopropylmalate; Acetylenedicarboxylate; (R)-S-Lactoylglutathione; 2-Hydroxyethylenedicarboxylate; 2-(alpha-Hydroxyethyl)thiamine diphosphate; Acetyl adenylate; 2-Propylmalate; Enzyme N6-(lipoyl)lysine; Enzyme N6-(dihydrolipoyl)lysine; [Dihydrolipoyllysine-residue acetyltransferase] S-acetyldihydrolipoyllysine

This pathway is Pyruvate metabolism - Rhizobium rhododendri.
KEGG pathway rrho00620
Class: Metabolism > Carbohydrate metabolism

Modules complete in this genome:
* Pyruvate oxidation, pyruvate => acetyl-CoA (M00307)
* CAM (Crassulacean acid metabolism), light (M00169)

Related pathways:
* Glycolysis / Gluconeogenesis; Citrate cycle (TCA cycle); Fatty acid biosynthesis; Alanine, aspartate and glutamate metabolism; Glycine, serine and threonine metabolism; Valine, leucine and isoleucine biosynthesis; Lysine biosynthesis; Glyoxylate and dicarboxylate metabolism; Propanoate metabolism; Butanoate metabolism; Nicotinate and nicotinamide metabolism
